Organism: Callithrix jacchus

Receptors in cell-cell communication lists:
- LRP1: listed by ConnectomeDB2025; inferred from the human pair; PMID 11290339
- TLR2: listed by ConnectomeDB2025; inferred from the human pair; PMID 22528050
- TLR4: listed by ConnectomeDB2025; inferred from the human pair; PMID 22528050

Ligand: ENSCJAG00000039800